Organism: Capsicum annuum
Source: MapMan bin assignment (PLAZA 5.0)

Genes assigned to this bin (4):
CAN.G1171.2, CAN.G608.10, CAN.G915.8, CAN.G933.7

MapMan bin: Protein biosynthesis > ribosome biogenesis > small ribosomal subunit (SSU) > SSU proteome > component RPS23
Identifier: 17.1.3.1.24
Parent bin: Protein biosynthesis > ribosome biogenesis > small ribosomal subunit (SSU) > SSU proteome
